# Emp3
Organism: Mus musculus (translated from human by orthology)
Identifier: O35912
Protein name: Epithelial membrane protein 3

Regulation collected from pathway and interaction resources:
1. Binding partners, no direction known: Eda [HuRI, IntAct; PMID 25416956, 31515488, 32296183]; Klrc1 [HuRI, IntAct; PMID 32296183]; Klrc2 [HuRI, IntAct; PMID 32296183]; Klrc3 [HuRI, IntAct; PMID 32296183]